A KEGG organism pathway
Organism: Flavivirga abyssicola (Prokaryotes > Bacteria > Bacteroidota > Flavivirga)
Genes are placed on KEGG's reference pathway by orthology. The organism may not use every step.

Reactions
Chloroacetaldehyde => Chloroacetic acid. Chloroacetaldehyde + NAD+ + H2O <=> Chloroacetic acid + NADH + H+ (R05286, EC 1.2.1.3). Catalysed by aldehyde dehydrogenase (NAD+): Q4Q34_15880.
trans-3-Chloroallyl aldehyde => trans-3-Chloroacrylic acid. trans-3-Chloroallyl aldehyde + H2O <=> trans-3-Chloroacrylic acid + 2 H+ (R05237, EC 1.2.1.3). Catalysed by aldehyde dehydrogenase (NAD+): Q4Q34_15880.
cis-3-Chloroallyl aldehyde => cis-3-Chloroacrylic acid. cis-3-Chloroallyl aldehyde + H2O <=> cis-3-Chloroacrylic acid + 2 H+ (R05238, EC 1.2.1.3). Catalysed by aldehyde dehydrogenase (NAD+): Q4Q34_15880.

The pathway described above: Chloroalkane and chloroalkene degradation - Flavivirga abyssicola
KEGG pathway fay00625
Class: Metabolism > Xenobiotics biodegradation and metabolism
